Cyanoamino acid metabolism - Metabacillus elymi
KEGG pathway meku00460
Organism: Metabacillus elymi (Prokaryotes > Bacteria > Bacilli > Metabacillus)
Genes are placed on KEGG's reference pathway by orthology. The organism may not use every step.
Class: Metabolism > Metabolism of other amino acids

[Reactions]
  L-Asparagine => L-Aspartate. L-Asparagine + H2O <=> L-Aspartate + Ammonia (R00485, EC 3.5.1.1). Catalysed by L-asparaginase: HUW50_26435.
  3-Cyano-L-alanine => gamma-Glutamyl-beta-cyanoalanine. 3-Cyano-L-alanine + L-Glutamate <=> gamma-Glutamyl-beta-cyanoalanine + H2O (R03970, EC 2.3.2.2). Catalysed by gamma-glutamyltranspeptidase / glutathione hydrolase: ggt (HUW50_13025).
  3-Aminopropiononitrile => gamma-Glutamyl-beta-aminopropiononitrile. 3-Aminopropiononitrile + L-Glutamate <=> gamma-Glutamyl-beta-aminopropiononitrile + H2O (R03971, EC 2.3.2.2). Catalysed by gamma-glutamyltranspeptidase / glutathione hydrolase: ggt.
  Dhurrin => (S)-4-Hydroxymandelonitrile. Dhurrin + H2O <=> (S)-4-Hydroxymandelonitrile + beta-D-Glucose (R10035, EC 3.2.1.21). Catalysed by beta-glucosidase: HUW50_08275, HUW50_15080; beta-glucosidase: HUW50_15655.
  Glycine <=> L-Serine. 5,10-Methylenetetrahydrofolate + Glycine + H2O <=> Tetrahydrofolate + L-Serine (R00945, EC 2.1.2.1). Catalysed by glycine hydroxymethyltransferase: HUW50_07955.
  Prunasin => Mandelonitrile. Prunasin + H2O <=> Mandelonitrile + D-Glucose (R02558, EC 3.2.1.21). Catalysed by beta-glucosidase: HUW50_08275, HUW50_15080; beta-glucosidase: HUW50_15655.
  Amygdalin => Prunasin. Prunasin + D-Glucose <=> Amygdalin + H2O (R02985, EC 3.2.1.21). Catalysed by beta-glucosidase: HUW50_08275, HUW50_15080; beta-glucosidase: HUW50_15655.
  Lotaustralin => (2R)-2-Hydroxy-2-methylbutanenitrile. Lotaustralin + H2O <=> (2R)-2-Hydroxy-2-methylbutanenitrile + beta-D-Glucose (R10039, EC 3.2.1.21). Catalysed by beta-glucosidase: HUW50_08275, HUW50_15080; beta-glucosidase: HUW50_15655.
  Linamarin => Acetone cyanohydrin. Linamarin + H2O <=> Acetone cyanohydrin + beta-D-Glucose (R10040, EC 3.2.1.21). Catalysed by beta-glucosidase: HUW50_08275, HUW50_15080; beta-glucosidase: HUW50_15655.
